Cell division > meiotic recombination > meiotic crossover > RTR Holliday junction dissolution complex > non-catalytic component RMI1
Oryza sativa Japonica Group, MapMan bin assignment (MapMan store resource 541)

Identifier: 13.3.5.3.3
Parent bin: Cell division > meiotic recombination > meiotic crossover > RTR Holliday junction dissolution complex

Genes assigned to this bin (1):
- LOC4335680 (recQ-mediated genome instability protein 1)
